Methylglyoxal degradation in Pseudoruegeria aquimaris

Class: Secondary metabolite metabolism. Proteins placed by automatic annotation (unreviewed entries).

Sub-pathway: (R)-lactate from methylglyoxal
Step 2 of 2: hydroxyacylglutathione hydrolase (EC 3.1.2.6). Genes: gloB (PSA7680_02992, A0A1Y5T6Q5)
  an S-(2-hydroxyacyl)glutathione + H2O = a 2-hydroxy carboxylate + glutathione + H(+) [RHEA:21864]
